Pentose phosphate pathway in Streptococcus porci DSM 23759
Subsystem of EMBL GEMs Streptococcus porci DSM 23759, a genome-scale metabolic model of Streptococcus porci DSM 23759. It holds 5 reactions and 4 genes.
The model file names no subsystems; reactions are grouped by the subsystem or pathway that their identifiers have in BiGG, VMH, KEGG or MetaCyc, so a group may be only a fragment of its pathway.

- D-Glucose 6-phosphate <=> Beta D glucose 6 phosphate in the cytosol. Glucose 6 phosphate isomerase (EC 5.3.1.9), encoded by WP_027973684.1.
- Alpha-D-Ribose 5-phosphate <=> D-Ribulose 5-phosphate in the cytosol. Ribose-5-phosphate isomerase (EC 5.3.1.6), encoded by WP_027974514.1.
- D-Ribulose 5-phosphate <=> D-Xylulose 5-phosphate in the cytosol. Ribulose 5-phosphate 3-epimerase (EC 5.1.3.1), encoded by WP_027973138.1.
- Alpha-D-Ribose 5-phosphate + D-Xylulose 5-phosphate <=> Glyceraldehyde 3-phosphate + Sedoheptulose 7-phosphate in the cytosol. Transketolase (EC 2.2.1.1), encoded by WP_027974295.1.
- D-Erythrose 4-phosphate + D-Xylulose 5-phosphate <=> D-Fructose 6-phosphate + Glyceraldehyde 3-phosphate in the cytosol. Transketolase (EC 2.2.1.1), encoded by WP_027974295.1.

Genes: WP_027973684.1, WP_027973138.1, WP_027974514.1, WP_027974295.1